Transition from vegetative to reproductive shoot apical meristem

Organism: Oryza longistaminata
Source: Plant Reactome R-OLO-8934257; GO: inflorescence development (GO:0010229)

Inferred computationally, by protein orthology, from the curated rice pathway; names of forms and residue numbers follow that pathway's proteins.

Parent pathway: Inflorescence development

Steps (the source gives no order):

Step 1. Expression of MADS14
Outputs: KN540608.1_FG001
Compartment: nucleoplasm

Step 2. Expression of MADS15
Outputs: KN539027.1_FG005
Compartment: nucleoplasm
Activated by: FAC (Hd3a:14-3-3:FD1) | FAC (RFT1:14-3-3:FD1)
Where:
  FAC (Hd3a:14-3-3:FD1) = complex of 2 Ghost homologue of Phosphorylated FD1, Hd3a:14-3-3 tetramer
  Hd3a:14-3-3 tetramer = complex of 2 KN538819.1_FG007, 2 KN539040.1_FG002
  FAC (RFT1:14-3-3:FD1) = complex of RFT1:14-3-3 tetramer, 2 Ghost homologue of Phosphorylated FD1 at S192
  RFT1:14-3-3 tetramer = complex of 2 KN539040.1_FG002, 2 Ghost homologue of RFT1

Step 3. Phosphorylation of FD1
FD1:CIPK3 → Phosphorylated FD1:CIPK3
Compartment: nucleoplasm
Catalysed by: KN541064.1_FG003, protein serine/threonine kinase activity (EC 2.7.11.-)
Where:
  FD1:CIPK3 = complex of KN541064.1_FG003, Ghost homologue of FD1
  Phosphorylated FD1:CIPK3 = complex of KN541064.1_FG003, Ghost homologue of Phosphorylated FD1 at S192

Step 4. Translocation of Hd3a:14-3-3 tetramer
Hd3a:GF14C heterotetramer [cytosol] → Hd3a:14-3-3 tetramer [nucleoplasm]
Where:
  Hd3a:GF14C heterotetramer = complex of 2 KN539040.1_FG002, 2 KN538819.1_FG007

Step 5. Translocation of RFT1:14-3-3 tetramer
RFT1:14-3-3 tetramer [cytosol] → RFT1:14-3-3 tetramer [nucleoplasm]

Members (5): KN538819.1_FG007, KN539027.1_FG005, KN539040.1_FG002, KN540608.1_FG001, KN541064.1_FG003